Pathway: Starch and sucrose metabolism - Leptolyngbya boryana
KEGG pathway lbo00500
Organism: Leptolyngbya boryana (Prokaryotes > Bacteria > Cyanobacteriota > Leptolyngbya)
Derived from the reference map by orthology, which does not show that the pathway is active here.
Class: Metabolism > Carbohydrate metabolism

## Trehalose biosynthesis, D-glucose-1P => trehalose (module M00565, complete in this genome)
1) D-Glucose 1-phosphate => ADP-glucose. ATP + D-Glucose 1-phosphate <=> Diphosphate + ADP-glucose (R00948, EC 2.7.7.27). Catalysed by glucose-1-phosphate adenylyltransferase: LBWT_22710.
2) ADP-glucose => Amylose. ADP-glucose + Amylose <=> ADP + Amylose (R02421, EC 2.4.1.21). Catalysed by starch synthase: LBWT_2200, LBWT_46340.
3) Amylose <=> Starch (R02110, EC 2.4.1.18). Catalysed by 1,4-alpha-glucan branching enzyme: LBWT_47520; 1,4-alpha-glucan branching enzyme: LBWT_37710.
4) Starch => Maltodextrin. Starch + n H2O <=> (n+1) Maltodextrin (R11261, EC 3.2.1.68). Catalysed by isoamylase: LBWT_55110.
5) Maltodextrin <=> 1-alpha-D-[(1->4)-alpha-D-Glucosyl](n-1)-alpha-D-glucopyranoside (R01824, EC 5.4.99.15). Catalysed by (1->4)-alpha-D-glucan 1-alpha-D-glucosylmutase: LBWT_51040.
6) 1-alpha-D-[(1->4)-alpha-D-Glucosyl](n-1)-alpha-D-glucopyranoside => alpha,alpha-Trehalose. 1-alpha-D-[(1->4)-alpha-D-Glucosyl](n-1)-alpha-D-glucopyranoside + H2O <=> alpha,alpha-Trehalose + Maltodextrin (R11256, EC 3.2.1.141). Catalysed by maltooligosyltrehalose trehalohydrolase: LBWT_51030.

## Glycogen degradation, glycogen => glucose-6P (module M00855, partly present)
1) Starch => D-Glucose 1-phosphate. Starch + Orthophosphate <=> Amylose + D-Glucose 1-phosphate (R02111, EC 2.4.1.1). Catalysed by glycogen phosphorylase: LBWT_20860, LBWT_51330; 4-alpha-glucanotransferase: LBWT_10130, LBWT_2290.
2) D-Glucose 1-phosphate <=> D-Glucose 6-phosphate (R08639, EC 5.4.2.2). Catalysed by phosphoglucomutase: LBWT_20850.

## Further reactions
  D-Glucose 1-phosphate => UDP-glucose. UTP + D-Glucose 1-phosphate <=> Diphosphate + UDP-glucose (R00289, EC 2.7.7.9). Catalysed by UTP---glucose-1-phosphate uridylyltransferase: LBWT_51110.
  D-Glucose 1-phosphate => CDP-glucose. CTP + D-Glucose 1-phosphate <=> Diphosphate + CDP-glucose (R00956, EC 2.7.7.33). Catalysed by glucose-1-phosphate cytidylyltransferase: LBWT_45820.
  D-Glucose => D-Glucose 6-phosphate. ATP + D-Glucose <=> ADP + D-Glucose 6-phosphate (R00299, EC 2.7.1.2). Catalysed by glucokinase: LBWT_21060, LBWT_56240, LBWT_56270; glucokinase: LBWT_470.
  D-Glucose 6-phosphate <=> D-Fructose 6-phosphate (R00771, EC 5.3.1.9). Catalysed by glucose-6-phosphate isomerase: LBWT_51860; transaldolase / glucose-6-phosphate isomerase: LBWT_56220.
  Cellobiose => D-Glucose. Cellobiose + H2O <=> 2 D-Glucose (R00306, EC 3.2.1.21). Catalysed by beta-glucosidase: LBWT_57840; beta-glucosidase: LBWT_18610.
  Cellulose => Cellodextrin. Cellulose + H2O <=> Cellulose + Cellodextrin (R11307, EC 3.2.1.4). Catalysed by endoglucanase: LBWT_51930, LBWT_70.
  Cellodextrin => Cellobiose + D-Glucose. Cellodextrin + (n-2) H2O <=> (n-2) D-Glucose + Cellobiose (R02887, EC 3.2.1.21). Catalysed by beta-glucosidase: LBWT_57840; beta-glucosidase: LBWT_18610.
  Cellodextrin <=> Cellobiose (R11308, EC 3.2.1.4). Catalysed by endoglucanase: LBWT_51930, LBWT_70.
  Starch <=> Dextrin + Maltose (R02112, EC 3.2.1.1, 3.2.1.133). Catalysed by alpha-amylase: LBWT_20910, LBWT_4800; cyclomaltodextrinase / maltogenic alpha-amylase / neopullulanase: LBWT_10310; maltose alpha-D-glucosyltransferase / alpha-amylase: LBWT_10140.
  Maltose => D-Glucose. Maltose + H2O <=> 2 D-Glucose (R00028, EC 3.2.1.20). Catalysed by alpha-glucosidase: LBWT_20090.
  Maltose <=> alpha,alpha-Trehalose (R01557, EC 5.4.99.16). Catalysed by maltose alpha-D-glucosyltransferase / alpha-amylase: LBWT_10140.
  Maltose => D-Glucose + Amylose. Amylose + n D-Glucose <=> n Maltose (R05196, EC 2.4.1.25). Catalysed by 4-alpha-glucanotransferase: LBWT_10130, LBWT_2290.
  Cyclomaltodextrin => Maltodextrin. Cyclomaltodextrin + H2O <=> Maltodextrin (R03122, EC 3.2.1.54). Catalysed by cyclomaltodextrinase / maltogenic alpha-amylase / neopullulanase: LBWT_10310.
  Maltodextrin => Maltose. Maltodextrin + H2O <=> Maltose (R11262, EC 3.2.1.1, 3.2.1.133). Catalysed by alpha-amylase: LBWT_20910, LBWT_4800; cyclomaltodextrinase / maltogenic alpha-amylase / neopullulanase: LBWT_10310; maltose alpha-D-glucosyltransferase / alpha-amylase: LBWT_10140.
  Sucrose 6'-phosphate => Sucrose. Sucrose 6'-phosphate + H2O <=> Sucrose + Orthophosphate (R00805, EC 3.1.3.24). Catalysed by sucrose-6-phosphatase: LBWT_43300.
  Sucrose => D-Glucose + D-Fructose. Sucrose + H2O <=> D-Fructose + D-Glucose (R00801, EC 3.2.1.20, 3.2.1.26). Catalysed by alpha-glucosidase: LBWT_20090; beta-fructofuranosidase: LBWT_28200.
  D-Fructose => D-Fructose 6-phosphate. ATP + D-Fructose <=> ADP + D-Fructose 6-phosphate (R00760, EC 2.7.1.4). Catalysed by fructokinase: LBWT_23670.
  D-Fructose + UDP-glucose => Sucrose. UDP-glucose + D-Fructose <=> UDP + Sucrose (R00806, EC 2.4.1.13). Catalysed by sucrose synthase: LBWT_25690, LBWT_4830.
  Sucrose 6-phosphate => D-Fructose + D-Glucose 6-phosphate. Sucrose 6-phosphate + H2O <=> D-Fructose + D-Glucose 6-phosphate (R03921, EC 3.2.1.26). Catalysed by beta-fructofuranosidase: LBWT_28200.
  beta-D-Glucoside => D-Glucose. beta-D-Glucoside + H2O <=> D-Glucose + ROH (R03527, EC 3.2.1.21). Catalysed by beta-glucosidase: LBWT_57840; beta-glucosidase: LBWT_18610.

## Modules complete in this genome
  Trehalose biosynthesis, D-glucose-1P => trehalose (M00565)
  Glycogen biosynthesis, glucose-1P => glycogen/starch (M00854)
